A KEGG organism pathway
Organism: Microbacterium hominis (Prokaryotes > Bacteria > Actinomycetota > Microbacterium)
The steps and any description are KEGG's general ones. This genome's genes are matched to them by orthology.
Only part of this genome's gene assignments is listed here.

## Reaction sequence 1 (genes listed for only part of it)
Step 1: 3-Methyl-2-oxobutanoic acid + Acetyl-CoA => alpha-Isopropylmalate. alpha-Isopropylmalate + CoA <=> Acetyl-CoA + 3-Methyl-2-oxobutanoic acid + H2O (R01213, EC 2.3.3.13). Catalysed by 2-isopropylmalate synthase: leuA (CXR34_10165), CXR34_12095.
Step 2: alpha-Isopropylmalate <=> (2R,3S)-3-Isopropylmalate. alpha-Isopropylmalate <=> 2-Isopropylmaleate + H2O (R03968, EC 4.2.1.33). Catalysed by 3-isopropylmalate/(R)-2-methylmalate dehydratase large subunit: leuC (CXR34_09370); 3-isopropylmalate/(R)-2-methylmalate dehydratase small subunit: leuD (CXR34_09375). Then: (2R,3S)-3-Isopropylmalate <=> 2-Isopropylmaleate + H2O (R04001, EC 4.2.1.33). Catalysed by 3-isopropylmalate/(R)-2-methylmalate dehydratase large subunit: leuC; 3-isopropylmalate/(R)-2-methylmalate dehydratase small subunit: leuD.
Step 3: (2R,3S)-3-Isopropylmalate => 4-Methyl-2-oxopentanoate. Reaction R04426 then R01652.

## Further reactions
  Pyruvate => (S)-2-Acetolactate. (S)-2-Acetolactate + CO2 <=> 2 Pyruvate (R00226, EC 2.2.1.6). Catalysed by acetolactate synthase I/II/III large subunit: CXR34_05940.
  3-Methyl-2-oxobutanoic acid => L-Valine. L-Valine + 2-Oxoglutarate <=> 3-Methyl-2-oxobutanoic acid + L-Glutamate (R01214, EC 2.6.1.42). Catalysed by branched-chain amino acid aminotransferase: CXR34_09250.
  2-Oxobutanoate => (S)-2-Aceto-2-hydroxybutanoate. Pyruvate + 2-Oxobutanoate <=> (S)-2-Aceto-2-hydroxybutanoate + CO2 (R08648, EC 2.2.1.6). Catalysed by acetolactate synthase I/II/III large subunit: CXR34_05940.
  (S)-3-Methyl-2-oxopentanoic acid => L-Isoleucine. L-Isoleucine + 2-Oxoglutarate <=> (S)-3-Methyl-2-oxopentanoic acid + L-Glutamate (R02199, EC 2.6.1.42). Catalysed by branched-chain amino acid aminotransferase: CXR34_09250.
  (R)-2-Methylmalate => 2-Methylmaleate. (R)-2-Methylmalate <=> 2-Methylmaleate + H2O (R03896, EC 4.2.1.35). Catalysed by 3-isopropylmalate/(R)-2-methylmalate dehydratase large subunit: leuC; 3-isopropylmalate/(R)-2-methylmalate dehydratase small subunit: leuD.
  2-Methylmaleate => D-erythro-3-Methylmalate. 2-Methylmaleate + H2O <=> D-erythro-3-Methylmalate (R03898, EC 4.2.1.35). Catalysed by 3-isopropylmalate/(R)-2-methylmalate dehydratase large subunit: leuC; 3-isopropylmalate/(R)-2-methylmalate dehydratase small subunit: leuD.
  3-Methyl-2-oxobutanoic acid <=> L-Valine. L-Valine + Pyruvate <=> 3-Methyl-2-oxobutanoic acid + L-Alanine (R01215, EC 2.6.1.66). Catalysed by alanine-synthesizing transaminase: CXR34_13615.
  L-Leucine <=> 4-Methyl-2-oxopentanoate. L-Leucine + 2-Oxoglutarate <=> 4-Methyl-2-oxopentanoate + L-Glutamate (R01090, EC 2.6.1.42). Catalysed by branched-chain amino acid aminotransferase: CXR34_09250.

The pathway described above: Valine, leucine and isoleucine biosynthesis - Microbacterium hominis
KEGG pathway mhos00290
Class: Metabolism > Amino acid metabolism

## Modules complete in this genome
  Valine/isoleucine biosynthesis, pyruvate => valine / 2-oxobutanoate => isoleucine (M00019)
  Isoleucine biosynthesis, threonine => 2-oxobutanoate => isoleucine (M00570)
  Leucine biosynthesis, 2-oxoisovalerate => 2-oxoisocaproate (M00432)
